Threonine biosynthesis in Capnocytophaga canimorsus Cc5

Genome GCF_000220625.1 (Bacteroidota); 1 of 3 orthologous groups present.

- SrkA, Homoserine kinase (COG2334; EC 2.7.1.39): CCAN_RS07105 (WP_013997609.1, 351 aa)
  L-homoserine + ATP = O-phospho-L-homoserine + ADP + H(+)
Not found in this genome: ThrB (COG0083), ThrC (COG0498)
